A KEGG organism pathway
Organism: Salipiger abyssi (Prokaryotes > Bacteria > Alphaproteobacteria > Salipiger)
Genes are placed on KEGG's reference pathway by orthology. The organism may not use every step.

## Genes
  Ga0080574_TMP864: exonuclease RecJ [K07462; EC 3.1.-.-]
  Ga0080574_TMP4297: single-strand binding protein [K03111]
  Ga0080574_TMP2351: DNA replication and repair protein RecF [K03629]
  Ga0080574_TMP2908: DNA replication and repair protein RecO [K03584]
  Ga0080574_TMP1422: DNA replication and repair protein RecR [K06187]
  Ga0080574_TMP4503: recombination protein RecA [K03553]
  Ga0080574_TMP2441: DNA polymerase I [K02335; EC 2.7.7.7]
  Ga0080574_TMP1625: Holliday junction DNA helicase subunit RuvA [K03550]
  Ga0080574_TMP1626: Holliday junction DNA helicase subunit RuvB [K03551; EC 5.6.2.4]
  Ga0080574_TMP1624: Holliday junction endonuclease RuvC [K01159; EC 3.1.21.10]
  Ga0080574_TMP4018: ATP-dependent DNA helicase RecG [K03655; EC 5.6.2.4]
  Ga0080574_TMP3237: DNA polymerase III, alpha subunit [K02337; EC 2.7.7.7]
  Ga0080574_TMP2349: DNA polymerase III, beta subunit [K02338; EC 2.7.7.7]
  Ga0080574_TMP3457: DNA polymerase-3 subunit gamma/tau [K02343; EC 2.7.7.7]
  Ga0080574_TMP1815: DNA polymerase III, delta subunit [K02340; EC 2.7.7.7]
  Ga0080574_TMP3641: DNA polymerase III, delta prime subunit [K02341; EC 2.7.7.7]
  Ga0080574_TMP2298: DNA polymerase-3 subunit epsilon [K02342; EC 2.7.7.7]
  Ga0080574_TMP3652: DNA polymerase-3 subunit epsilon [K02342; EC 2.7.7.7]
  Ga0080574_TMP4242: DNA polymerase III, chi subunit [K02339; EC 2.7.7.7]
  Ga0080574_TMP1664: replication restart DNA helicase PriA [K04066; EC 5.6.2.4]

Name of this pathway: Homologous recombination - Salipiger abyssi
KEGG pathway paby03440
Class: Genetic Information Processing > Replication and repair
